Organism: Triticum aestivum
Source: MapMan bin assignment (PLAZA 5.0)

Subgroup 1 (9):
LOC123045321, LOC123169263, LOC123128352, LOC123162646, LOC123138201, LOC123145460, LOC123189073, LOC123147848, LOC123053159

E2 (28):
- LOC123086909 (ubiquitin-conjugating enzyme E2 28-like)
- LOC123137059 (ubiquitin-conjugating enzyme E2-17 kDa)
- LOC123062430 (ubiquitin-conjugating enzyme E2-17 kDa)
- LOC123147877 (ubiquitin-conjugating enzyme E2 28)
- LOC123130205 (ubiquitin-conjugating enzyme E2 28)
- LOC123190930 (ubiquitin-conjugating enzyme E2 28)
- LOC123096051 (ubiquitin-conjugating enzyme E2 28)
- TraesCS3A03G1143100
- LOC780682 (ubiquitin-conjugating enzyme E2-17 kDa)
- LOC123163058 (ubiquitin-conjugating enzyme E2 28)
- LOC123182373 (ubiquitin-conjugating enzyme E2-17 kDa)
- LOC123070256 (ubiquitin-conjugating enzyme E2 5A)
- LOC123169481 (ubiquitin-conjugating enzyme E2 28)
- LOC123079569 (ubiquitin-conjugating enzyme E2-17 kDa)
- LOC543171 (ubiquitin-conjugating enzyme E2 28)
- LOC123055074 (ubiquitin-conjugating enzyme E2 28)
- LOC123061638 (ubiquitin-conjugating enzyme E2 5A)
- TraesCS1D03G0248100
- TraesCS3D03G1066300
- LOC123083912 (pyruvate kinase-like)
- LOC123135884 (ubiquitin-conjugating enzyme E2 28)
- LOC123180344 (pyruvate kinase 1, cytosolic-like)
- LOC123071214 (ubiquitin-conjugating enzyme E2-17 kDa)
- LOC123078708 (ubiquitin-conjugating enzyme E2 5A)
- LOC123116053 (ubiquitin-conjugating enzyme E2 28)
- TraesCS5D03G0434500
- LOC123103437 (ubiquitin-conjugating enzyme E2 28)
- LOC123143404 (ubiquitin-conjugating enzyme E2 28)

MapMan bin: Protein homeostasis > ubiquitin-proteasome system > ubiquitin-fold protein conjugation > MUB conjugation
Identifier: 19.2.2.5
Parent bin: Protein homeostasis > ubiquitin-proteasome system > ubiquitin-fold protein conjugation
Child terms with annotated genes: Protein homeostasis > ubiquitin-proteasome system > ubiquitin-fold protein conjugation > MUB conjugation > ubiquitin-fold protein (MUB) (9); Protein homeostasis > ubiquitin-proteasome system > ubiquitin-fold protein conjugation > MUB conjugation > conjugation E2 protein (28)
